Peptidyl-diphthamide biosynthesis in Fusarium oxysporum f. sp. raphani 54005

Class: Protein modification. Proteins placed by automatic annotation (unreviewed entries).

Member: 2-(3-amino-3-carboxypropyl)histidine synthase (EC 2.5.1.108). Genes: FOQG_03263 (X0CXU0)
  L-histidyl-[translation elongation factor 2] + S-adenosyl-L-methionine = 2-[(3S)-amino-3-carboxypropyl]-L-histidyl-[translation elongation factor 2] + S-methyl-5'-thioadenosine + H(+) [RHEA:36783]
Member: diphthine methyl ester synthase (EC 2.1.1.314). Genes: FOQG_04338 (X0CIF0)
  2-[(3S)-amino-3-carboxypropyl]-L-histidyl-[translation elongation factor 2] + 4 S-adenosyl-L-methionine = diphthine methyl ester-[translation elongation factor 2] + 4 S-adenosyl-L-homocysteine + 3 H(+) [RHEA:42652]
Member. Genes: FOQG_02329 (X0CS31)
  [3Fe-4S](1+)-[protein] + Fe(2+)-[Dph3] = [3Fe-4S](0)-[protein] + Fe(3+)-[Dph3] [RHEA:71235]
  2 [3Fe-4S](0)-[protein] + 2 Fe(2+)-[Dph3] + NADH = 2 [4Fe-4S](1+)-[protein] + 2 [Dph3] + NAD(+) + H(+) [RHEA:71239]
Other members. Genes: FOQG_00785 (X0D306), FOQG_00110 (X0D7W2)
